EMBL GEMs Eisenibacter elegans DSM 3317: Glycolysis / Gluconeogenesis
Organism: Eisenibacter elegans DSM 3317
14 reactions and 16 genes.
The model file names no subsystems; reactions are grouped by the subsystem or pathway that their identifiers have in BiGG, VMH, KEGG or MetaCyc, so a group may be only a fragment of its pathway.

1. Enolase (ENO), EC 4.2.1.11
   D-Glycerate 2-phosphate <=> H2O + Phosphoenolpyruvate  (cytosol)
   Genes: WP_026999391.1

2. Pyruvate kinase (PYK), EC 2.7.1.40
   ADP + H+ + Phosphoenolpyruvate => ATP + Pyruvate  (cytosol)
   Genes: WP_026999441.1 or WP_026999779.1

3. Glycine-cleavage complex (GCCc), EC 1.8.1.4
   NAD+ + Dihydrolipolprotein => H+ + NADH + Lipoylprotein  (cytosol)
   Genes: WP_027000038.1

4. PEPCK re (PEPCK_re), EC 4.1.1.32
   GTP + Oxaloacetate => CO2 + GDP + Phosphoenolpyruvate  (cytosol)
   Genes: WP_027000918.1

5. Phosphoglycerate mutase (PGM), EC 5.4.2.12
   D-Glycerate 2-phosphate <=> 3-Phospho-D-glycerate  (cytosol)
   Genes: WP_027000299.1 or WP_035726252.1 or WP_035726804.1

6. Phosphoglycerate kinase (PGK), EC 2.7.2.3
   3-Phospho-D-glycerate + ATP <=> 3-Phospho-D-glyceroyl phosphate + ADP  (cytosol)
   Genes: WP_026998434.1 or WP_026999363.1

7. Glyceraldehyde-3-phosphate dehydrogenase (GAPD), EC 1.2.1.59
   Glyceraldehyde 3-phosphate + NAD+ + Phosphate <=> 3-Phospho-D-glyceroyl phosphate + H+ + NADH  (cytosol)
   Genes: WP_026999652.1

8. Fructose-bisphosphate aldolase (FBA), EC 4.1.2.13
   D-Fructose 1,6-bisphosphate <=> Dihydroxyacetone phosphate + Glyceraldehyde 3-phosphate  (cytosol)
   Genes: WP_026998318.1

9. Triose-phosphate isomerase (TPI), EC 5.3.1.1
   Dihydroxyacetone phosphate <=> Glyceraldehyde 3-phosphate  (cytosol)
   Genes: WP_026998434.1

10. Fructose-bisphosphatase (FBP), EC 3.1.3.11
   D-Fructose 1,6-bisphosphate + H2O => D-Fructose 6-phosphate + Phosphate  (cytosol)
   Genes: WP_026999399.1

11. Phosphofructokinase (PFK), EC 2.7.1.11
   ATP + D-Fructose 6-phosphate => ADP + D-Fructose 1,6-bisphosphate + H+  (cytosol)
   Genes: WP_027000060.1

12. Glycogen phosphorylase (GLCP)
   Glycogen + Phosphate => D-Glucose 1-phosphate  (cytosol)

13. Glucose-1-phosphate adenylyltransferase (GLGC), EC 2.7.7.27
   ATP + D-Glucose 1-phosphate + H+ => ADPglucose + Diphosphate  (cytosol)

14. Glycogen synthase (ADPGlc) (GLCS1), EC 2.4.1.21
   ADPglucose => ADP + Glycogen + H+  (cytosol)
   Genes: WP_027000537.1 or WP_027000854.1